# Citrate cycle (TCA cycle) - Halomonas kashgarensis
KEGG pathway hka00020
Organism: Halomonas kashgarensis (Prokaryotes > Bacteria > other Gammaproteobacteria > Halomonas)
Derived from the reference map by orthology, which does not show that the pathway is active here.
Only part of this genome's gene assignments is listed here.
Class: Metabolism > Carbohydrate metabolism

Citrate cycle, first carbon oxidation, oxaloacetate => 2-oxoglutarate (module M00010, complete in this genome):
1. Oxaloacetate + Acetyl-CoA <=> Citrate. Citrate + CoA <=> Acetyl-CoA + H2O + Oxaloacetate (R00351, EC 2.3.3.1, 2.3.3.5). Catalysed by citrate synthase: gltA (R5M92_01640); 2-methylcitrate synthase: prpC (R5M92_02560).
2. Citrate <=> Isocitrate. Citrate <=> cis-Aconitate + H2O (R01325, EC 4.2.1.3). Catalysed by aconitate hydratase 2 / 2-methylisocitrate dehydratase: acnB (R5M92_05490); aconitate hydratase A / 2-methylisocitrate dehydratase: acnA (R5M92_13875). Then: Isocitrate <=> cis-Aconitate + H2O (R01900, EC 4.2.1.3). Catalysed by aconitate hydratase 2 / 2-methylisocitrate dehydratase: acnB; aconitate hydratase A / 2-methylisocitrate dehydratase: acnA. Alternatively: Citrate <=> Isocitrate (R01324, EC 4.2.1.3). Catalysed by aconitate hydratase 2 / 2-methylisocitrate dehydratase: acnB; aconitate hydratase A / 2-methylisocitrate dehydratase: acnA.
3. Isocitrate => 2-Oxoglutarate. Isocitrate + NADP+ <=> Oxalosuccinate + NADPH + H+ (R01899, EC 1.1.1.42). Catalysed by isocitrate dehydrogenase: icd (R5M92_01850). Then: Oxalosuccinate <=> 2-Oxoglutarate + CO2 (R00268, EC 1.1.1.42). Catalysed by isocitrate dehydrogenase: icd. Alternatively: Isocitrate + NADP+ <=> 2-Oxoglutarate + CO2 + NADPH + H+ (R00267, EC 1.1.1.42). Catalysed by isocitrate dehydrogenase: icd.

Citrate cycle, second carbon oxidation, 2-oxoglutarate => oxaloacetate (module M00011, complete in this genome):
1. 2-Oxoglutarate + Enzyme N6-(lipoyl)lysine => [Dihydrolipoyllysine-residue succinyltransferase] S-succinyldihydrolipoyllysine. Reaction R00621 then R03316 or R01700.
2. [Dihydrolipoyllysine-residue succinyltransferase] S-succinyldihydrolipoyllysine <=> Succinyl-CoA + Enzyme N6-(dihydrolipoyl)lysine. Succinyl-CoA + Enzyme N6-(dihydrolipoyl)lysine <=> CoA + [Dihydrolipoyllysine-residue succinyltransferase] S-succinyldihydrolipoyllysine (R02570, EC 2.3.1.61). Catalysed by 2-oxoglutarate dehydrogenase E2 component (dihydrolipoamide succinyltransferase): odhB (R5M92_01670).
3. Enzyme N6-(dihydrolipoyl)lysine <=> Enzyme N6-(lipoyl)lysine. Enzyme N6-(dihydrolipoyl)lysine + NAD+ <=> Enzyme N6-(lipoyl)lysine + NADH + H+ (R07618, EC 1.8.1.4). Catalysed by dihydrolipoyl dehydrogenase: lpdA (R5M92_01675).
4. Succinyl-CoA <=> Succinate. ATP + Succinate + CoA <=> ADP + Orthophosphate + Succinyl-CoA (R00405, EC 6.2.1.5). Catalysed by succinyl-CoA synthetase alpha subunit: sucD (R5M92_01685); succinyl-CoA synthetase beta subunit: sucC (R5M92_01680).
5. Succinate <=> Fumarate. Quinone + Succinate <=> Hydroquinone + Fumarate (R02164, EC 1.3.5.1). Catalysed by succinate dehydrogenase flavoprotein subunit: sdhA (R5M92_01655); succinate dehydrogenase membrane anchor subunit: sdhD (R5M92_01650); succinate dehydrogenase flavoprotein subunit: frdA (R5M92_00695); succinate dehydrogenase iron-sulfur subunit: R5M92_00690.
6. Fumarate <=> (S)-Malate. Reaction R01082.
7. (S)-Malate => Oxaloacetate. Reaction R00342 or R00361.

Pyruvate oxidation, pyruvate => acetyl-CoA (module M00307, complete in this genome):
1. Pyruvate + Thiamin diphosphate => 2-(alpha-Hydroxyethyl)thiamine diphosphate. Pyruvate + Thiamin diphosphate <=> 2-(alpha-Hydroxyethyl)thiamine diphosphate + CO2 (R00014, EC 1.2.4.1). Catalysed by pyruvate dehydrogenase E1 component: aceE (R5M92_12260).
2. 2-(alpha-Hydroxyethyl)thiamine diphosphate + Enzyme N6-(lipoyl)lysine <=> [Dihydrolipoyllysine-residue acetyltransferase] S-acetyldihydrolipoyllysine + Thiamin diphosphate (R03270, EC 1.2.4.1). Catalysed by pyruvate dehydrogenase E1 component: aceE.
3. [Dihydrolipoyllysine-residue acetyltransferase] S-acetyldihydrolipoyllysine <=> Acetyl-CoA + Enzyme N6-(dihydrolipoyl)lysine. Acetyl-CoA + Enzyme N6-(dihydrolipoyl)lysine <=> CoA + [Dihydrolipoyllysine-residue acetyltransferase] S-acetyldihydrolipoyllysine (R02569, EC 2.3.1.12). Catalysed by pyruvate dehydrogenase E2 component (dihydrolipoyllysine-residue acetyltransferase): aceF (R5M92_12255).
  Alternative to steps 1-3: Pyruvate => Acetyl-CoA. Pyruvate + CoA + NAD+ <=> Acetyl-CoA + CO2 + NADH + H+ (R00209, EC 1.2.1.104). Catalysed by pyruvate dehydrogenase E1 component: aceE; dihydrolipoyl dehydrogenase: lpdA; pyruvate dehydrogenase E2 component (dihydrolipoyllysine-residue acetyltransferase): aceF.
4. Enzyme N6-(dihydrolipoyl)lysine <=> Enzyme N6-(lipoyl)lysine. Reaction R07618 (lpdA), as in step 3 of module M00011.

Modules complete in this genome:
  Citrate cycle, first carbon oxidation, oxaloacetate => 2-oxoglutarate (M00010)
  Citrate cycle, second carbon oxidation, 2-oxoglutarate => oxaloacetate (M00011)
  Pyruvate oxidation, pyruvate => acetyl-CoA (M00307)
  Methylcitrate cycle (M00982)
